AGORA2 Flavobacterium cucumis DSM 18830: Squalene and cholesterol synthesis
Organism: Flavobacterium cucumis DSM 18830
3 reactions and 3 genes.

1. Diphosphomevalonate Decarboxylase, Cytosol
   (R)-5-Diphosphomevalonate + ATP -> ADP + CO2 + Isopentenyl diphosphate + phosphate  (cytosol)
   Genes: BUE95_RS05295
   MetaNetX MNXR68753

2. Isopentenyl-Diphosphate D-Isomerase, EC 5.3.3.2
   Isopentenyl diphosphate <-> Dimethylallyl diphosphate  (cytosol)
   Genes: BUE95_RS07555
   Rhea 23287; KEGG R01123; MetaNetX MNXR100796

3. Mevalonate Kinase (ATP) Cytosol
   ATP + (R)-mevalonate -> (R)-5-phosphonatomevalonate(3-) + ADP + H+  (cytosol)
   Genes: BUE95_RS05310
   MetaNetX MNXR3507

Genes: BUE95_RS05295, BUE95_RS07555, BUE95_RS05310